A KEGG organism pathway
Organism: Cryptococcus decagattii (Eukaryotes > Fungi > Basidiomycetes > Tremellomycetes)
Genes are placed on KEGG's reference pathway by orthology. The organism may not use every step.

Genes
- IAS62_005875 (89992644): elongation factor 1-alpha [K03231]
- IAS62_004889 (89991660): 60S ribosomal export protein NMD3 [K07562]
- IAS62_004436 (89991208): GTP-binding nuclear protein Ran [K07936]
- IAS62_006480 (89993248): nucleoprotein TPR [K09291]
- IAS62_002563 (89989336): ubiquitin-conjugating enzyme E2 I [K10577]
- IAS62_001691 (89988465): ATP-dependent RNA helicase UAP56/SUB2 [K12812; EC 5.6.2.7]
- IAS62_001019 (89987794): RNA-binding protein 8A [K12876]
- IAS62_000540 (89987316): protein mago nashi [K12877]
- IAS62_002908 (89989681): THO complex subunit 1 [K12878]
- IAS62_002190 (89988964): THO complex subunit 2 [K12879]
- IAS62_002895 (89989668): THO complex subunit 4 [K12881]
- IAS62_002957 (89989730): THO complex subunit 4 [K12881]
- IAS62_003098 (89989871): nuclear cap-binding protein subunit 1 [K12882]
- IAS62_000577 (89987353): nuclear cap-binding protein subunit 2 [K12883]
- IAS62_001488 (89988263): ATP-dependent RNA helicase [K13025; EC 5.6.2.7]
- IAS62_003059 (89989832): serine/arginine repetitive matrix protein 1 [K13171]
- IAS62_002471 (89989244): THO complex subunit 5 [K13174]
- IAS62_002430 (89989203): protein transport protein SEC13 [K14004]
- IAS62_002450 (89989223): nuclear RNA export factor [K14284]
- IAS62_000899 (89987674): NTF2-related export protein 1/2 [K14285]
- IAS62_004444 (89991216): exportin-T [K14288]
- IAS62_002734 (89989507): exportin-1 [K14290]
- IAS62_000546 (89987322): importin subunit beta-1 [K14293]
- IAS62_001867 (89988641): partner of Y14 and mago [K14294]
- IAS62_003167 (89989940): nuclear pore complex protein Nup98-Nup96 [K14297]
- IAS62_005922 (89992691): mRNA export factor [K14298]
- IAS62_003079 (89989852): nucleoporin SEH1 [K14299]
- IAS62_006218 (89992987): nuclear pore complex protein Nup133 [K14300]
- IAS62_002382 (89989155): nuclear pore complex protein Nup107 [K14301]
- IAS62_000485 (89987261): nuclear pore complex protein Nup160 [K14303]
- IAS62_002166 (89988940): nuclear pore complex protein Nup85 [K14304]
- IAS62_000337 (89987113): nuclear pore complex protein Nup62 [K14306]
- IAS62_002024 (89988798): nucleoporin p58/p45 [K14307]
- IAS62_000109 (89986885): nuclear pore complex protein Nup54 [K14308]
- IAS62_001099 (89987874): nuclear pore complex protein Nup93 [K14309]
- IAS62_004721 (89991493): nuclear pore complex protein Nup205 [K14310]
- IAS62_000535 (89987311): nuclear pore complex protein Nup155 [K14312]
- IAS62_000492 (89987268): nucleoporin NDC1 [K14315]
- IAS62_000339 (89987115): Ran GTPase-activating protein 1 [K14319]
- IAS62_000116 (89986892): histone deacetylase complex subunit SAP18 [K14324]
- IAS62_000925 (89987700): RNA-binding protein with serine-rich domain 1 [K14325]
- IAS62_001241 (89988016): regulator of nonsense transcripts 1 [K14326; EC 5.6.2.5, 5.6.2.3]
- IAS62_003876 (89990648): regulator of nonsense transcripts 2 [K14327]
- IAS62_002872 (89989645): regulator of nonsense transcripts 3 [K14328]
- IAS62_000169 (89986945): importin subunit alpha-6/7 [K15042]
- IAS62_006473 (89993241): transportin-3 [K15436]
- IAS62_001336 (89988111): exportin-2 (importin alpha re-exporter) [K18423]
- IAS62_006015 (89992784): ATP-dependent RNA helicase DDX19/DBP5 [K18655; EC 5.6.2.7]
- IAS62_001770 (89988544): nucleoporin NUP1 [K18721]
- IAS62_003522 (89990294): nucleoporin NUP2 [K18722]
- IAS62_005257 (89992027): nucleoporin GLE1 [K18723]
- IAS62_001528 (89988303): nucleoporin POM152 [K18725]
- IAS62_004633 (89991405): transportin-1 [K18752]
- IAS62_003818 (89990590): importin-4 [K20221]
- IAS62_004396 (89991168): importin-5 [K20222]
- IAS62_000797 (89987573): importin-9 [K20224]
- IAS62_001158 (89987933): transmembrane protein 33 [K20724]
- IAS62_005625 (89992395): importin-11 [K25201]

The pathway described above: Nucleocytoplasmic transport - Cryptococcus decagattii
KEGG pathway cdec03013
Class: Genetic Information Processing > Translation
